Organism: Megalodesulfovibrio gigas DSM 1382 = ATCC 19364. Proteins placed by automatic annotation (unreviewed entries).

Sub-pathway: protein N(6)-(lipoyl)lysine from octanoyl-[acyl-carrier-protein]
Step 1 of 2: lipoyl(octanoyl) transferase (EC 2.3.1.181). Genes: lipB (DGI_3073, T2GF84)
  octanoyl-[ACP] + L-lysyl-[protein] = N(6)-octanoyl-L-lysyl-[protein] + holo-[ACP] + H(+) [RHEA:17665]
Step 2 of 2: lipoyl synthase (EC 2.8.1.8). Genes: lipA (DGI_3074, T2GFS7)
  [[Fe-S] cluster scaffold protein carrying a second [4Fe-4S](2+) cluster] + N(6)-octanoyl-L-lysyl-[protein] + 2 oxidized [2Fe-2S]-[ferredoxin] + 2 S-adenosyl-L-methionine + 4 H(+) = [[Fe-S] cluster scaffold protein] + N(6)-[(R)-dihydrolipoyl]-L-lysyl-[protein] + 4 Fe(3+) + 2 hydrogen sulfide + 2 5'-deoxyadenosine + 2 L-methionine + 2 reduced [2Fe-2S]-[ferredoxin] [RHEA:16585]

Pathway: protein lipoylation via endogenous pathway (protein modification) in Megalodesulfovibrio gigas DSM 1382 = ATCC 19364.
